CD226
Organism: Pan troglodytes

Receptors in cell-cell communication lists:
1. PVR: listed by ConnectomeDB2025; inferred from the human pair; PMID 15607800